Glyoxylate cycle in Streptomyces tsukubensis NRRL18488

Class: Carbohydrate metabolism. Proteins placed by automatic annotation (unreviewed entries).

Sub-pathway: (S)-malate from isocitrate
Step 2 of 2: malate synthase (EC 2.3.3.9). Genes: STSU_005485 (A0A7G3U8B8)
  glyoxylate + acetyl-CoA + H2O = (S)-malate + CoA + H(+) [RHEA:18181]
